L-isoleucine biosynthesis in Alkalibacterium gilvum

Class: Amino-acid biosynthesis. Proteins placed by automatic annotation (unreviewed entries).

Sub-pathway: L-isoleucine from 2-oxobutanoate
Step 4 of 4: branched-chain-amino-acid transaminase (EC 2.6.1.42). Genes: SAMN04488113_11531 (A0A1H6TA43)
  L-leucine + 2-oxoglutarate = 4-methyl-2-oxopentanoate + L-glutamate [RHEA:18321]
  L-valine + 2-oxoglutarate = 3-methyl-2-oxobutanoate + L-glutamate [RHEA:24813]
  L-isoleucine + 2-oxoglutarate = (S)-3-methyl-2-oxopentanoate + L-glutamate [RHEA:24801]
